Pathway: Glycine, serine and threonine metabolism - Piliocolobus tephrosceles (Ugandan red Colobus)
KEGG pathway pteh00260
Organism: Piliocolobus tephrosceles (Ugandan red Colobus) (Eukaryotes > Animals > Mammals > Primates)
Projected from a reference pathway through KEGG orthologs, so not all of it need apply to this organism.
Class: Metabolism > Amino acid metabolism

Serine is derived from 3-phospho-D-glycerate, an intermediate of glycolysis, and glycine is derived from serine. Threonine is an essential amino acid, which animals cannot synthesize. In bacteria and plants, threonine is derived from aspartate.

## Serine biosynthesis, glycerate-3P => serine (module M00020, complete in this genome)
(1) 3-Phospho-D-glycerate <=> 3-Phosphonooxypyruvate. 3-Phospho-D-glycerate + NAD+ <=> 3-Phosphonooxypyruvate + NADH + H+ (R01513, EC 1.1.1.95). Catalysed by D-3-phosphoglycerate dehydrogenase / 2-oxoglutarate reductase: 111543511, PHGDH (111549559).
(2) 3-Phosphonooxypyruvate <=> O-Phospho-L-serine. O-Phospho-L-serine + 2-Oxoglutarate <=> 3-Phosphonooxypyruvate + L-Glutamate (R04173, EC 2.6.1.52). Catalysed by phosphoserine aminotransferase: PSAT1 (111543376).
(3) O-Phospho-L-serine => L-Serine. O-Phospho-L-serine + H2O <=> L-Serine + Orthophosphate (R00582, EC 3.1.3.3). Catalysed by phosphoserine phosphatase: PSPH (111528015).

## Betaine biosynthesis, choline => betaine (module M00555, complete in this genome)
(1) Choline => Betaine aldehyde. Choline + Acceptor <=> Betaine aldehyde + Reduced acceptor (R01025, EC 1.1.99.1). Catalysed by choline dehydrogenase: CHDH (111524371).
(2) Betaine aldehyde => Betaine. Betaine aldehyde + NAD+ + H2O <=> Betaine + NADH + 2 H+ (R02565, EC 1.2.1.8). Catalysed by aldehyde dehydrogenase family 7 member A1: ALDH7A1 (111529996). Alternatively: Betaine aldehyde + NADP+ + H2O <=> Betaine + NADPH + 2 H+ (R02566, EC 1.2.1.8). Catalysed by aldehyde dehydrogenase family 7 member A1: ALDH7A1.

## Glycine cleavage system (module M00621, complete in this genome)
(1) Glycine + Lipoylprotein <=> [Protein]-S8-aminomethyldihydrolipoyllysine + CO2 (R03425, EC 1.4.4.2). Catalysed by glycine cleavage system P protein (glycine dehydrogenase): GLDC (111543288).
(2) [Protein]-S8-aminomethyldihydrolipoyllysine + Tetrahydrofolate <=> Dihydrolipoylprotein + 5,10-Methylenetetrahydrofolate + Ammonia (R04125, EC 2.1.2.10). Catalysed by glycine cleavage system T protein (aminomethyltransferase): AMT (111555590).
(3) Dihydrolipoylprotein => Lipoylprotein. Dihydrolipoylprotein + NAD+ <=> Lipoylprotein + NADH + H+ (R03815, EC 1.8.1.4). Catalysed by dihydrolipoyl dehydrogenase: DLD (111520374).
(4) From the substrate of step 2: Glycine + Tetrahydrofolate => Ammonia + 5,10-Methylenetetrahydrofolate. Glycine + Tetrahydrofolate + NAD+ <=> 5,10-Methylenetetrahydrofolate + Ammonia + CO2 + NADH + H+ (R01221, EC 1.4.1.27). Catalysed by glycine cleavage system P protein (glycine dehydrogenase): GLDC; dihydrolipoyl dehydrogenase: DLD; glycine cleavage system T protein (aminomethyltransferase): AMT; glycine cleavage system H protein: GCSH (111552550).

## Betaine metabolism, animals, betaine => glycine (module M00974, complete in this genome)
(1) Betaine => N,N-Dimethylglycine. Betaine + L-Homocysteine <=> N,N-Dimethylglycine + L-Methionine (R02821, EC 2.1.1.5). Catalysed by betaine-homocysteine S-methyltransferase: BHMT (111544428).
(2) N,N-Dimethylglycine => Sarcosine. N,N-Dimethylglycine + Tetrahydrofolate + Electron-transferring flavoprotein <=> Sarcosine + 5,10-Methylenetetrahydrofolate + Reduced electron-transferring flavoprotein (R01565, EC 1.5.8.4). Catalysed by dimethylglycine dehydrogenase: DMGDH (111544504).
(3) Sarcosine => Glycine. Sarcosine + Tetrahydrofolate + Electron-transferring flavoprotein <=> Glycine + 5,10-Methylenetetrahydrofolate + Reduced electron-transferring flavoprotein (R00611, EC 1.5.8.3). Catalysed by sarcosine dehydrogenase: SARDH (111524002).

## Cysteine biosynthesis, homocysteine + serine => cysteine (module M00338, complete in this genome)
(1) L-Serine + L-Homocysteine => L-Cystathionine. L-Serine + L-Homocysteine <=> L-Cystathionine + H2O (R01290, EC 4.2.1.22). Catalysed by cystathionine beta-synthase: CBS (111526481).
(2) L-Cystathionine <=> L-Cysteine. L-Cystathionine + H2O <=> L-Cysteine + Ammonia + 2-Oxobutanoate (R01001, EC 4.4.1.1). Catalysed by cystathionine gamma-lyase: CTH (111540894).

## Creatine pathway (module M00047, complete in this genome)
(1) L-Arginine => Guanidinoacetate. L-Arginine + Glycine <=> L-Ornithine + Guanidinoacetate (R00565, EC 2.1.4.1). Catalysed by glycine amidinotransferase: GATM (111552758).
(2) Guanidinoacetate => Creatine. S-Adenosyl-L-methionine + Guanidinoacetate <=> S-Adenosyl-L-homocysteine + Creatine (R01883, EC 2.1.1.2). Catalysed by guanidinoacetate N-methyltransferase: GAMT (111526807).
(3) Creatine => Phosphocreatine. ATP + Creatine <=> ADP + Phosphocreatine (R01881, EC 2.7.3.2). Catalysed by creatine kinase: 111529168, CKB (111533526), CKMT2 (111544446), 113219834; creatine kinase M-type: CKM (111520015).
(4) Phosphocreatine => Creatinine. Phosphocreatine <=> Creatinine + Orthophosphate (R07420). Non-enzymatic.

## Further reactions
Sarcosine => Glycine. Sarcosine + H2O + Oxygen <=> Glycine + Formaldehyde + Hydrogen peroxide (R00610, EC 1.5.3.1). Catalysed by sarcosine oxidase / L-pipecolate oxidase: PIPOX (111520817).
Glycine <=> L-Serine. 5,10-Methylenetetrahydrofolate + Glycine + H2O <=> Tetrahydrofolate + L-Serine (R00945, EC 2.1.2.1). Catalysed by glycine hydroxymethyltransferase: SHMT1 (111526181), SHMT2 (111541815).
L-Serine => Pyruvate. L-Serine <=> Pyruvate + Ammonia (R00220, EC 4.3.1.17, 4.3.1.19). Catalysed by L-serine/L-threonine ammonia-lyase: SDS (111537360), SDSL (111542005).
L-Threonine <=> Glycine. L-Threonine <=> Glycine + Acetaldehyde (R00751, EC 4.1.2.48). Catalysed by threonine aldolase: 111542351.
Glycine => Glyoxylate. Glycine + H2O + Oxygen <=> Glyoxylate + Ammonia + Hydrogen peroxide (R00366, EC 1.4.3.3). Catalysed by D-amino-acid oxidase: DAO (111531611).
Glycine <=> Sarcosine. S-Adenosyl-L-methionine + Glycine <=> S-Adenosyl-L-homocysteine + Sarcosine (R00367, EC 2.1.1.20). Catalysed by glycine N-methyltransferase: GNMT (111543055).
Glycine <=> L-2-Amino-3-oxobutanoic acid. Acetyl-CoA + Glycine <=> CoA + L-2-Amino-3-oxobutanoic acid (R00371, EC 2.3.1.29). Catalysed by glycine C-acetyltransferase: GCAT (111549072).
Aminoacetone => Methylglyoxal. Aminoacetone + H2O + Oxygen <=> Methylglyoxal + Ammonia + Hydrogen peroxide (R02529, EC 1.4.3.21, 1.4.3.4). Catalysed by monoamine oxidase: 111536409, MAOB (111536420); primary-amine oxidase: AOC3 (111534130), AOC2 (111537345).
Glycine <=> Glyoxylate. Glycine + 2-Oxoglutarate <=> Glyoxylate + L-Glutamate (R00372, EC 2.6.1.44). Catalysed by alanine-glyoxylate transaminase / (R)-3-amino-2-methylpropionate-pyruvate transaminase: AGXT2 (111545528); alanine-glyoxylate transaminase / serine-glyoxylate transaminase / serine-pyruvate transaminase: AGXT (111528400).
Glycine => 5-Aminolevulinate. Succinyl-CoA + Glycine <=> 5-Aminolevulinate + CoA + CO2 (R00830, EC 2.3.1.37). Catalysed by 5-aminolevulinate synthase: ALAS1 (111528766), ALAS2 (111535800).
Glycine <=> L-Allothreonine. L-Allothreonine <=> Glycine + Acetaldehyde (R06171, EC 4.1.2.48). Catalysed by threonine aldolase: 111542351.
L-Threonine => 2-Oxobutanoate. L-Threonine <=> 2-Oxobutanoate + Ammonia (R00996, EC 4.3.1.19). Catalysed by L-serine/L-threonine ammonia-lyase: SDS, SDSL.
L-Threonine => L-2-Amino-3-oxobutanoic acid. L-Threonine + NAD+ <=> L-2-Amino-3-oxobutanoic acid + NADH + H+ (R01465, EC 1.1.1.103). Catalysed by threonine 3-dehydrogenase: 111551372.
L-Serine <=> Hydroxypyruvate. L-Serine + Pyruvate <=> Hydroxypyruvate + L-Alanine (R00585, EC 2.6.1.51). Catalysed by alanine-glyoxylate transaminase / serine-glyoxylate transaminase / serine-pyruvate transaminase: AGXT.
L-Serine <=> Glycine. L-Serine + Glyoxylate <=> Hydroxypyruvate + Glycine (R00588, EC 2.6.1.45). Catalysed by alanine-glyoxylate transaminase / serine-glyoxylate transaminase / serine-pyruvate transaminase: AGXT.
L-Serine <=> D-Serine (R00589, EC 5.1.1.18). Catalysed by serine racemase: SRR (111521383).
L-Serine => L-Cysteine. L-Serine + Hydrogen sulfide <=> L-Cysteine + H2O (R00891, EC 4.2.1.22). Catalysed by cystathionine beta-synthase: CBS.
D-Glycerate <=> Hydroxypyruvate. D-Glycerate + NAD+ <=> Hydroxypyruvate + NADH + H+ (R01388, EC 1.1.1.81). Catalysed by glyoxylate/hydroxypyruvate reductase: GRHPR (111536738).
D-Glycerate <=> Hydroxypyruvate. D-Glycerate + NADP+ <=> Hydroxypyruvate + NADPH + H+ (R01392, EC 1.1.1.79, 1.1.1.81). Catalysed by glyoxylate/hydroxypyruvate reductase: GRHPR.
D-Glycerate => 2-Phospho-D-glycerate. D-Glycerate + ATP <=> 2-Phospho-D-glycerate + ADP (R08572, EC 2.7.1.165). Catalysed by glycerate 2-kinase: GLYCTK (111528752).
2-Phospho-D-glycerate <=> 3-Phospho-D-glycerate (R01518, EC 5.4.2.11). Catalysed by 2,3-bisphosphoglycerate-dependent phosphoglycerate mutase: 111525727, 111536396, 111536793, PGAM1 (111538757), 111541598, 111548475, PGAM2 (111552306); bisphosphoglycerate/phosphoglycerate mutase: BPGM (111524783).

## Modules complete in this genome
Serine biosynthesis, glycerate-3P => serine (M00020)
Cysteine biosynthesis, homocysteine + serine => cysteine (M00338)
Creatine pathway (M00047)
Betaine biosynthesis, choline => betaine (M00555)
Glycine cleavage system (M00621)
Betaine metabolism, animals, betaine => glycine (M00974)
